L-phenylalanine biosynthesis in Acinetobacter rudis CIP 110305

Class: Amino-acid biosynthesis. Proteins placed by automatic annotation (unreviewed entries).

Sub-pathway: phenylpyruvate from prephenate
Step 1 of 1: prephenate dehydratase (EC 4.2.1.51); chorismate mutase (EC 5.4.99.5). Genes: F945_02495 (S3NXT9)
  prephenate + H(+) = 3-phenylpyruvate + CO2 + H2O [RHEA:21648]
  chorismate = prephenate [RHEA:13897]

Not placed at a step:
Other members. Genes: F945_02280 (S3NC48)
